A KEGG organism pathway
Organism: Neodiprion fabricii (Eukaryotes > Animals > Insects > Hymenoptera)
Projected from a reference pathway through KEGG orthologs, so not all of it need apply to this organism.

[Reactions]
* Riboflavin => FMN. ATP + Riboflavin <=> ADP + FMN (R00549, EC 2.7.1.26). Catalysed by riboflavin kinase: 124174699, 124183827.
* FMN => FAD. ATP + FMN <=> Diphosphate + FAD (R00161, EC 2.7.7.2). Catalysed by FAD synthetase: 124179074, 124181296.
* FMN => Riboflavin. FMN + H2O <=> Riboflavin + Orthophosphate (R00548, EC 3.1.3.2). Catalysed by low molecular weight phosphotyrosine protein phosphatase: 124183025; lysosomal acid phosphatase: 124177177, 124178407, 124179481, 124179482, Acph-1 (124187106), 124187115.
* Riboflavin => Reduced riboflavin. Reduced riboflavin + NADP+ <=> Riboflavin + NADPH + H+ (R05707, EC 1.5.1.30). Catalysed by biliverdin reductase / flavin reductase: 124183337.
* FAD => FADH2. FAD + NADPH + H+ <=> FADH2 + NADP+ (R09520, EC 1.5.1.30). Catalysed by biliverdin reductase / flavin reductase: 124183337.

The pathway described above: Riboflavin metabolism - Neodiprion fabricii
KEGG pathway nfb00740
Class: Metabolism > Metabolism of cofactors and vitamins
